Organism: Mus musculus (translated from human by orthology)
Evidence: text mining, prediction, high-throughput screens or automatic expansion of pathway diagrams; not curated as such by hand

Text-mined or predicted regulation:
- Transcription factors without a cited paper, each regulates transcription of [this gene product]: Cebpa, Ctcf, E2f4, Esr1, Fos, Foxa1, Hnf4a, Stat1, Tfap2c, Znf263 [PAZAR, DoRothEA confidence D]

Target: Cdr2l
Identifier: A2A6T1
Protein name: Cerebellar degeneration-related protein 2-like